Glycosphingolipid biosynthesis - globo and isoglobo series - Physeter macrocephalus (sperm whale)
KEGG pathway pcad00603
Organism: Physeter macrocephalus (sperm whale) (Eukaryotes > Animals > Mammals > Artiodactyla)
Derived from the reference map by orthology, which does not show that the pathway is active here.
Class: Metabolism > Glycan biosynthesis and metabolism

[Glycosphingolipid biosynthesis, globo-series, LacCer => Gb4Cer (module M00068, complete in this genome)]
1) Lactosylceramide => Globotriaosylceramide. UDP-D-galactose + Lactosylceramide <=> UDP + Globotriaosylceramide (R05960, EC 2.4.1.228). Catalysed by lactosylceramide 4-alpha-galactosyltransferase: A4GALT (102992800).
2) Globotriaosylceramide => Globoside. UDP-N-acetyl-D-galactosamine + Globotriaosylceramide <=> UDP + Globoside (R05962, EC 2.4.1.79). Catalysed by galactosylgalactosylglucosylceramide beta-D-acetylgalactosaminyltransferase: 102984339, B3GALNT1 (102987471).

[Further reactions]
  Lactosylceramide => iGb3-Cer. UDP-D-galactose + Lactosylceramide <=> UDP + iGb3-Cer (R11320, EC 2.4.1.87). Catalysed by alpha-1,3-galactosyltransferase 2: A3GALT2 (102996822).
  iGb3-Cer => iGb4-Cer. UDP-N-acetyl-D-galactosamine + iGb3-Cer <=> UDP + iGb4-Cer (R11321, EC 2.4.1.79). Catalysed by galactosylgalactosylglucosylceramide beta-D-acetylgalactosaminyltransferase: 102984339, B3GALNT1.
  iGb4-Cer => (Gal)2 (GalNAc)2 (Glc)1 (Cer)1. UDP-N-acetyl-D-galactosamine + iGb4-Cer <=> UDP + G02977 (R11322, EC 2.4.1.88). Catalysed by globoside alpha-N-acetylgalactosaminyltransferase: GBGT1 (102993265).
  Globotriaosylceramide => Lactosylceramide. H2O + Globotriaosylceramide <=> D-Galactose + Lactosylceramide (R05961, EC 3.2.1.22). Catalysed by alpha-galactosidase: GLA (102990477).
  Globoside => Globotriaosylceramide. H2O + Globoside <=> N-Acetyl-D-galactosamine + Globotriaosylceramide (R05963, EC 3.2.1.52). Catalysed by hexosaminidase: HEXA (102981971), HEXB (102989369).
  Globoside => Galactosylgloboside. UDP-D-galactose + Globoside <=> UDP + Galactosylgloboside (R05964, EC 2.4.1.-). Catalysed by beta-1,3-galactosyltransferase 5: B3GALT5 (102974884).
  (Gal)4 (GalNAc)1 (Glc)1 (GlcNAc)1 (Cer)1 => (Gal)4 (GalNAc)1 (Glc)1 (GlcNAc)1 (LFuc)1 (Cer)1. GDP-L-fucose + G00103 <=> GDP + G00104 (R05904, EC 2.4.1.152). Catalysed by 4-galactosyl-N-acetylglucosaminide 3-alpha-L-fucosyltransferase: FUT9 (102993317).
  Galactosylgloboside => Monosialylgalactosylgloboside. CMP-N-acetylneuraminate + Galactosylgloboside <=> CMP + Monosialylgalactosylgloboside (R05967, EC 2.4.3.2). Catalysed by beta-galactoside alpha-2,3-sialyltransferase (sialyltransferase 4A): ST3GAL1 (102987290); beta-galactoside alpha-2,3-sialyltransferase (sialyltransferase 4B): ST3GAL2 (102989344).
  Monosialylgalactosylgloboside => V3(NeuAc)2-Gb5Cer. Monosialylgalactosylgloboside + CMP-N-acetylneuraminate <=> V3(NeuAc)2-Gb5Cer + CMP (R13175, EC 2.4.3.8). Catalysed by alpha-N-acetylneuraminate alpha-2,8-sialyltransferase (sialyltransferase 8A): ST8SIA1 (102987127).
  Galactosylgloboside => Globo-H. GDP-L-fucose + Galactosylgloboside <=> GDP + Globo-H (R05968, EC 2.4.1.69). Catalysed by galactoside 2-L-fucosyltransferase 1/2: FUT1 (102973479), FUT2 (102996473), 102996580.
  Globo-H => Globo-A. Globo-H + UDP-N-acetyl-D-galactosamine <=> Globo-A + UDP (R13171, EC 2.4.1.40). Catalysed by histo-blood group ABO system transferase: ABO (102987697).
  Globo-H => Globo-B. Globo-H + UDP-D-galactose <=> Globo-B + UDP (R13172, EC 2.4.1.37). Catalysed by histo-blood group ABO system transferase: ABO.
  Globoside => Forssman antigen. UDP-N-acetyl-D-galactosamine + Globoside <=> UDP + Forssman antigen (R05965, EC 2.4.1.88). Catalysed by globoside alpha-N-acetylgalactosaminyltransferase: GBGT1.
  Forssman antigen => Globoside. H2O + Forssman antigen <=> N-Acetyl-D-galactosamine + Globoside (R05966, EC 3.2.1.49). Catalysed by alpha-N-acetylgalactosaminidase: NAGA (102973583).
  Globoside => IV4-alpha-Gal-Gb4Cer. UDP-D-galactose + Globoside <=> UDP + IV4-alpha-Gal-Gb4Cer (R11376, EC 2.4.1.228). Catalysed by lactosylceramide 4-alpha-galactosyltransferase: A4GALT.
  IV4-alpha-Gal-Gb4Cer => NORint. UDP-N-acetyl-D-galactosamine + IV4-alpha-Gal-Gb4Cer <=> UDP + NORint (R11379, EC 2.4.1.79). Catalysed by galactosylgalactosylglucosylceramide beta-D-acetylgalactosaminyltransferase: 102984339, B3GALNT1.
  NORint => NOR2 antigen. UDP-D-galactose + NORint <=> UDP + NOR2 antigen (R11377, EC 2.4.1.228). Catalysed by lactosylceramide 4-alpha-galactosyltransferase: A4GALT.

[Modules complete in this genome]
  Glycosphingolipid biosynthesis, globo-series, LacCer => Gb4Cer (M00068)
